Organism: Millerozyma farinosa CBS 7064. Proteins placed by automatic annotation (unreviewed entries).

Member: D-xylose reductase (NADPH) (EC 1.1.1.431); D-xylose reductase [NAD(P)H] (EC 1.1.1.307); D-xylose reductase (NADH) (EC 1.1.1.430). Genes: Piso0_002446 (GNLVRS01_PISO0I10348g, G8YF25)
  xylitol + NADP(+) = D-xylose + NADPH + H(+) [RHEA:27445]
  xylitol + NAD(+) = D-xylose + NADH + H(+) [RHEA:27441]

Pathway: D-xylose degradation (carbohydrate metabolism) in Millerozyma farinosa CBS 7064.
